NAD(+) biosynthesis in Halopseudomonas pachastrellae

Class: Cofactor biosynthesis. Proteins placed by automatic annotation (unreviewed entries).

Sub-pathway: iminoaspartate from L-aspartate (oxidase route)
Step 1 of 1: L-aspartate oxidase (EC 1.4.3.16). Genes: BXT89_10185 (A0A1S8DGK6)
  L-aspartate + O2 = iminosuccinate + H2O2 [RHEA:25876]

Sub-pathway: quinolinate from iminoaspartate
Step 1 of 1: quinolinate synthase (EC 2.5.1.72). Genes: nadA (BXT89_11155, A0A1S8DH85)
  iminosuccinate + dihydroxyacetone phosphate = quinolinate + phosphate + 2 H2O + H(+) [RHEA:25888]

Sub-pathway: nicotinate D-ribonucleotide from quinolinate
Step 1 of 1: nicotinate-nucleotide diphosphorylase (carboxylating) (EC 2.4.2.19). Genes: BXT89_02760 (A0A1S8DK65)
  nicotinate beta-D-ribonucleotide + CO2 + diphosphate = quinolinate + 5-phospho-alpha-D-ribose 1-diphosphate + 2 H(+) [RHEA:12733]

Sub-pathway: deamido-NAD(+) from nicotinate D-ribonucleotide
Step 1 of 1: nicotinate-nucleotide adenylyltransferase (EC 2.7.7.18). Genes: nadD (BXT89_00860, A0A1S8DLS7)
  nicotinate beta-D-ribonucleotide + ATP + H(+) = deamido-NAD(+) + diphosphate [RHEA:22860]

Sub-pathway: NAD(+) from deamido-NAD(+) (L-Gln route)
Step 1 of 1: NAD(+) synthase (glutamine-hydrolyzing) (EC 6.3.5.1). Genes: nadE (BXT89_05160, A0A1S8DJW7)
  deamido-NAD(+) + L-glutamine + ATP + H2O = L-glutamate + AMP + diphosphate + NAD(+) + H(+) [RHEA:24384]
